Arginine biosynthesis - Endomicrobium proavitum
KEGG pathway epo00220
Organism: Endomicrobium proavitum (Prokaryotes > Bacteria > Elusimicrobiota > Endomicrobium)
Genes are placed on KEGG's reference pathway by orthology. The organism may not use every step.
Class: Metabolism > Amino acid metabolism

Ornithine biosynthesis, glutamate => ornithine (module M00028, complete in this genome)
1. L-Glutamate => N-Acetyl-L-glutamate. Acetyl-CoA + L-Glutamate <=> CoA + N-Acetyl-L-glutamate (R00259, EC 2.3.1.1). Catalysed by amino-acid N-acetyltransferase: argA (Epro_0334); glutamate N-acetyltransferase / amino-acid N-acetyltransferase: argJ (Epro_0955).
2. N-Acetyl-L-glutamate => N-Acetyl-L-glutamate 5-phosphate. ATP + N-Acetyl-L-glutamate <=> ADP + N-Acetyl-L-glutamate 5-phosphate (R02649, EC 2.7.2.8). Catalysed by acetylglutamate kinase: argB (Epro_0772).
3. N-Acetyl-L-glutamate 5-phosphate => N-Acetyl-L-glutamate 5-semialdehyde. N-Acetyl-L-glutamate 5-semialdehyde + Orthophosphate + NADP+ <=> N-Acetyl-L-glutamate 5-phosphate + NADPH + H+ (R03443, EC 1.2.1.38). Catalysed by N-acetyl-gamma-glutamyl-phosphate reductase: argC (Epro_0957).
4. N-Acetyl-L-glutamate 5-semialdehyde => N-Acetylornithine. N-Acetylornithine + 2-Oxoglutarate <=> N-Acetyl-L-glutamate 5-semialdehyde + L-Glutamate (R02283, EC 2.6.1.11). Catalysed by acetylornithine/N-succinyldiaminopimelate aminotransferase: argD (Epro_0771).
5. N-Acetylornithine <=> L-Ornithine. N-Acetylornithine + L-Glutamate <=> L-Ornithine + N-Acetyl-L-glutamate (R02282, EC 2.3.1.35). Catalysed by glutamate N-acetyltransferase / amino-acid N-acetyltransferase: argJ.

Arginine biosynthesis, ornithine => arginine (module M00844, complete in this genome)
1. Carbamoyl phosphate + L-Ornithine => L-Citrulline. Carbamoyl phosphate + L-Ornithine <=> Orthophosphate + L-Citrulline (R01398, EC 2.1.3.3). Catalysed by ornithine carbamoyltransferase: argF (Epro_0881).
2. L-Citrulline + L-Aspartate => N-(L-Arginino)succinate. ATP + L-Citrulline + L-Aspartate <=> AMP + Diphosphate + N-(L-Arginino)succinate (R01954, EC 6.3.4.5). Catalysed by argininosuccinate synthase: argG (Epro_0768).
3. N-(L-Arginino)succinate => L-Arginine + Fumarate. N-(L-Arginino)succinate <=> Fumarate + L-Arginine (R01086, EC 4.3.2.1). Catalysed by argininosuccinate lyase: argH (Epro_0767).

Ornithine-ammonia cycle (module M00978, partly present)
1. Ammonia => L-Glutamine. ATP + L-Glutamate + Ammonia <=> ADP + Orthophosphate + L-Glutamine (R00253, EC 6.3.1.2). Catalysed by glutamine synthetase: glnA (Epro_0366), glnA (Epro_0701).
2. L-Glutamine => Carbamoyl phosphate. 2 ATP + L-Glutamine + HCO3- + H2O <=> 2 ADP + Orthophosphate + L-Glutamate + Carbamoyl phosphate (R00575, EC 6.3.5.5). Catalysed by carbamoyl-phosphate synthase large subunit: carB (Epro_0369); carbamoyl-phosphate synthase small subunit: carA (Epro_0368).
3. Carbamoyl phosphate => L-Citrulline. Reaction R01398 (argF), as in step 1 of module M00844.
4. L-Citrulline => N-(L-Arginino)succinate. Reaction R01954 (argG), as in step 2 of module M00844.
5. N-(L-Arginino)succinate => L-Arginine. Reaction R01086 (argH), as in step 3 of module M00844.
6. L-Arginine => CO2 + Ammonia. Reaction R13308. No gene is listed for this step.

Further reactions
  L-Glutamine => Ammonia. L-Glutamine + H2O <=> L-Glutamate + Ammonia (R00256, EC 3.5.1.2, 6.3.5.5). Catalysed by carbamoyl-phosphate synthase large subunit: carB; carbamoyl-phosphate synthase small subunit: carA; phosphoribosylformylglycinamidine synthase subunit PurQ / glutaminase: purQ (Epro_0640).
  2-Oxoglutarate => L-Glutamate. L-Aspartate + 2-Oxoglutarate <=> Oxaloacetate + L-Glutamate (R00355, EC 2.6.1.1). Catalysed by aspartate aminotransferase: aatA (Epro_1330).

Modules complete in this genome
  Ornithine biosynthesis, glutamate => ornithine (M00028)
  Arginine biosynthesis, ornithine => arginine (M00844)
